Glutathione metabolism - Falco peregrinus (peregrine falcon)
KEGG pathway fpg00480
Organism: Falco peregrinus (peregrine falcon) (Eukaryotes > Animals > Birds > Falconiformes)
The steps and any description are KEGG's general ones. This genome's genes are matched to them by orthology.
Class: Metabolism > Metabolism of other amino acids

[Glutathione biosynthesis, glutamate => glutathione (module M00118, complete in this genome)]
1) L-Glutamate => gamma-L-Glutamyl-L-cysteine. ATP + L-Glutamate + L-Cysteine <=> ADP + Orthophosphate + gamma-L-Glutamyl-L-cysteine (R00894, EC 6.3.2.2). Catalysed by glutamate---cysteine ligase catalytic subunit: GCLC (101924789); glutamate---cysteine ligase regulatory subunit: GCLM (101925004).
2) gamma-L-Glutamyl-L-cysteine => Glutathione. ATP + gamma-L-Glutamyl-L-cysteine + Glycine <=> ADP + Orthophosphate + Glutathione (R00497, EC 6.3.2.3). Catalysed by glutathione synthase: GSS (101924823).

[Further reactions]
gamma-L-Glutamyl-L-cysteine => L-Cysteine + 5-Oxoproline. gamma-L-Glutamyl-L-cysteine <=> 5-Oxoproline + L-Cysteine (R02743, EC 4.3.2.9). Catalysed by gamma-glutamylcyclotransferase: GGCT (101921074).
5-Oxoproline => L-Glutamate. ATP + 5-Oxoproline + 2 H2O <=> ADP + Orthophosphate + L-Glutamate (R00251, EC 3.5.2.9). Catalysed by 5-oxoprolinase (ATP-hydrolysing): OPLAH (101916753).
NADPH + Glutathione disulfide => NADP+ + Glutathione. 2 Glutathione + NADP+ <=> Glutathione disulfide + NADPH + H+ (R00115, EC 1.8.1.7). Catalysed by glutathione reductase (NADPH): GSR (101920670).
Glutathione => Glutathione disulfide. Hydrogen peroxide + 2 Glutathione <=> Glutathione disulfide + 2 H2O (R00274, EC 1.11.1.9). Catalysed by glutathione peroxidase: GPX2 (101911072), GPX1 (101911732), GPX8 (101912061), GPX3 (101912547), GPX7 (101914149).
Glutathione => Cys-Gly + L-Glutamate. Glutathione + H2O <=> Cys-Gly + L-Glutamate (R00494, EC 3.4.19.13). Catalysed by gamma-glutamyltranspeptidase / glutathione hydrolase: GGT7 (101915603); gamma-glutamyltranspeptidase / glutathione hydrolase / leukotriene-C4 hydrolase: GGT1 (101910629), GGT5 (101910798).
Cys-Gly => Glycine + L-Cysteine. Cys-Gly + H2O <=> L-Cysteine + Glycine (R00899, EC 3.4.11.1, 3.4.11.2). Catalysed by aminopeptidase N: ANPEP (101913499); cytosol aminopeptidase: LAP3 (101913716).
Glutathione + L-Amino acid => (5-L-Glutamyl)-L-amino acid + Cys-Gly. Glutathione + L-Amino acid <=> Cys-Gly + (5-L-Glutamyl)-L-amino acid (R01262, EC 2.3.2.2). Catalysed by gamma-glutamyltranspeptidase / glutathione hydrolase: GGT7; gamma-glutamyltranspeptidase / glutathione hydrolase / leukotriene-C4 hydrolase: GGT1, GGT5.
(5-L-Glutamyl)-L-amino acid <=> 5-Oxoproline + L-Amino acid (R03749, EC 4.3.2.9). Catalysed by gamma-glutamylcyclotransferase: GGCT.
Glutathione => Glutathione disulfide. Insulin + 2 Glutathione <=> Reduced insulin + Glutathione disulfide (R02824, EC 1.8.4.2). Catalysed by protein-disulfide reductase (glutathione): TXNDC12 (101917720).
Glutathione => Glutathione disulfide. Lipid hydroperoxide + 2 Glutathione <=> Lipid + Glutathione disulfide + 2 H2O (R03167, EC 1.11.1.12). Catalysed by phospholipid-hydroperoxide glutathione peroxidase: GPX4 (101916317).
RX + Glutathione => R-S-Glutathione. RX + Glutathione <=> Halide + R-S-Glutathione (R03522, EC 2.5.1.18). Catalysed by glutathione S-transferase: 101910816, 101910995, 101911165, GSTO1 (101914992), GSTT4 (101915669), GSTT2B (101915835), MGST2 (101916035), MGST1 (101916522), 101919606, MGST3 (101923657); prostaglandin-H2 D-isomerase / glutathione transferase: HPGDS (101913476), synthase; glutathione S-transferase kappa 1: GSTK1 (101921280); glutathione transferase: LANCL1 (101925032).
R-S-Glutathione => R-S-Cysteinylglycine + L-Glutamate. R-S-Glutathione + H2O <=> R-S-Cysteinylglycine + L-Glutamate (R03916, EC 2.3.2.2). Catalysed by gamma-glutamyltranspeptidase / glutathione hydrolase: GGT7; gamma-glutamyltranspeptidase / glutathione hydrolase / leukotriene-C4 hydrolase: GGT1, GGT5.
R-S-Cysteinylglycine => S-Substituted L-cysteine + Glycine. R-S-Cysteinylglycine + H2O <=> S-Substituted L-cysteine + Glycine (R04951, EC 3.4.11.1, 3.4.11.2). Catalysed by aminopeptidase N: ANPEP; cytosol aminopeptidase: LAP3.
S-Substituted L-cysteine + Acetyl-CoA => S-Substituted N-acetyl-L-cysteine. Acetyl-CoA + S-Substituted L-cysteine <=> CoA + S-Substituted N-acetyl-L-cysteine (R04950, EC 2.3.1.80). Catalysed by N-acetyltransferase 8: 101923652, 101923830.
Glutathione => Glutathione disulfide. Protein dithiol + Glutathione disulfide <=> Protein disulfide + 2 Glutathione (R03915, EC 1.8.4.2). Catalysed by protein-disulfide reductase (glutathione): TXNDC12.
Glutathione <=> Cys-Gly + 5-Oxoproline (R11861, EC 4.3.2.7). Catalysed by glutathione-specific gamma-glutamylcyclotransferase: CHAC2 (101917740), CHAC1 (101924034).
Glutathione => Glutathione disulfide. 2 Glutathione + ROOH <=> Glutathione disulfide + H2O + ROH (R12578, EC 1.11.1.27). Catalysed by peroxiredoxin 6: PRDX6 (101911996).
Spermidine => Spermine. S-Adenosylmethioninamine + Spermidine <=> 5'-Methylthioadenosine + Spermine (R02869, EC 2.5.1.22). Catalysed by spermine synthase: SMS (101922863).
Tryparedoxin => Tryparedoxin disulfide. 2'-Deoxyribonucleoside diphosphate + Tryparedoxin disulfide + H2O <=> Ribonucleoside diphosphate + Tryparedoxin (R08363, EC 1.17.4.1). Catalysed by ribonucleoside-diphosphate reductase subunit M1: RRM1 (101915772); ribonucleoside-diphosphate reductase subunit M2: RRM2 (101924453), RRM2B (101924710).
Trypanothione => Trypanothione disulfide. 2'-Deoxyribonucleoside diphosphate + Trypanothione disulfide + H2O <=> Ribonucleoside diphosphate + Trypanothione (R08364, EC 1.17.4.1). Catalysed by ribonucleoside-diphosphate reductase subunit M1: RRM1; ribonucleoside-diphosphate reductase subunit M2: RRM2, RRM2B.
NADP+ => NADPH. Isocitrate + NADP+ <=> 2-Oxoglutarate + CO2 + NADPH + H+ (R00267, EC 1.1.1.42). Catalysed by isocitrate dehydrogenase: IDH2 (101921293), IDH1 (101923467).
NADP+ => NADPH. 6-Phospho-D-gluconate + NADP+ <=> D-Ribulose 5-phosphate + CO2 + NADPH + H+ (R01528, EC 1.1.1.44). Catalysed by 6-phosphogluconate dehydrogenase: PGD (101920426).
L-Ornithine => Putrescine. L-Ornithine <=> Putrescine + CO2 (R00670, EC 4.1.1.17). Catalysed by ornithine decarboxylase: ODC1 (101916309).
Putrescine => Spermidine. S-Adenosylmethioninamine + Putrescine <=> 5'-Methylthioadenosine + Spermidine (R01920, EC 2.5.1.16). Catalysed by spermidine synthase: SRM (101911550).
Cadaverine => Aminopropylcadaverine. S-Adenosylmethioninamine + Cadaverine <=> 5'-Methylthioadenosine + Aminopropylcadaverine (R08359, EC 2.5.1.16). Catalysed by spermidine synthase: SRM.

[Modules complete in this genome]
Glutathione biosynthesis, glutamate => glutathione (M00118)
